Secondary metabolism

Organism: Trifolium pratense
Source: Plant Reactome R-TPR-2744344; GO: secondary metabolite biosynthetic process (GO:0044550)

Inferred computationally, by protein orthology, from the curated rice pathway; names of forms and residue numbers follow that pathway's proteins.

Part of: Metabolism and regulation
Child pathways:
- 13-LOX and 13-HPL pathway
- Anthocyanin biosynthesis (delphinidin 3-O-glucoside)
- Anthocyanin biosynthesis (pelargonidin 3-O-glucoside, cyanidin 3-O-glucoside)
- Carotenoid biosynthesis
- Coumarin biosynthesis (via 2-coumarate)
- Divinyl ether biosynthesis II (13-LOX)
- Ent-kaurene biosynthesis
- Flavonoid biosynthesis
- Galactosylcyclitol biosynthesis
- Geranylgeranyldiphosphate biosynthesis II (plastidic)
- Hydroxycinnamic acid serotonin amides biosynthesis
- Kievitone biosynthesis
- Lactucaxanthin biosynthesis
- Leucodelphinidin biosynthesis
- Leucopelargonidin and leucocyanidin biosynthesis
- Linear furanocoumarin biosynthesis
- Lycopene catabolism
- Maackiain biosynthesis
- Medicarpin biosynthesis
- Mevalonate pathway
- Momilactone biosynthesis
- Monoterpene biosynthesis
- Oleoresin monoterpene volatiles biosynthesis
- Oleoresin sesquiterpene volatiles biosynthesis
- Oryzalexin A-F biosynthesis
- Oryzalexin S biosynthesis
- Oryzalide A biosynthesis
- Phaseic acid biosynthesis
- Phenylpropanoid biosynthesis, initial reactions
- Phenylpropanoid biosynthesis
- Phytic acid biosynthesis
- Phytocassane biosynthesis
- Phytyl-PP biosynthesis
- Pinobanksin biosynthesis
- Polyisoprenoid biosynthesis
- Resveratrol biosynthesis
- Salicylate biosynthesis
- Secologanin and strictosidine biosynthesis
- Sterol biosynthesis
- Suberin biosynthesis
- Tricin biosynthesis
- UDP-N-acetylgalactosamine biosynthesis
- Wighteone and luteone biosynthesis

Participating genes (sub-pathways included) (122): LOC123883529, LOC123884162, LOC123884252, LOC123884828, LOC123887997, LOC123889768, LOC123890897, LOC123892914, LOC123895136, LOC123895274, LOC123896918, LOC123898139, LOC123898847, LOC123899215, LOC123902378, LOC123902781, LOC123903098, LOC123906074, LOC123907091, LOC123907402, LOC123907437, LOC123907479, LOC123907855, LOC123909938, LOC123910346, LOC123911108, LOC123912688, LOC123918472, LOC123919623, LOC123920834, LOC123921112, LOC123921857, LOC123923332, Tp57577_TGAC_v2_gene10241, Tp57577_TGAC_v2_gene10475, Tp57577_TGAC_v2_gene1057, Tp57577_TGAC_v2_gene11622, Tp57577_TGAC_v2_gene11710, Tp57577_TGAC_v2_gene12117, Tp57577_TGAC_v2_gene12269, Tp57577_TGAC_v2_gene12372, Tp57577_TGAC_v2_gene12482, Tp57577_TGAC_v2_gene126, Tp57577_TGAC_v2_gene14030, Tp57577_TGAC_v2_gene14034, Tp57577_TGAC_v2_gene14271, Tp57577_TGAC_v2_gene14495, Tp57577_TGAC_v2_gene14926, Tp57577_TGAC_v2_gene15057, Tp57577_TGAC_v2_gene15545, Tp57577_TGAC_v2_gene15849, Tp57577_TGAC_v2_gene16058, Tp57577_TGAC_v2_gene16065, Tp57577_TGAC_v2_gene16234, Tp57577_TGAC_v2_gene16343, Tp57577_TGAC_v2_gene16748, Tp57577_TGAC_v2_gene18012, Tp57577_TGAC_v2_gene18298, Tp57577_TGAC_v2_gene1878, Tp57577_TGAC_v2_gene18852, Tp57577_TGAC_v2_gene18871, Tp57577_TGAC_v2_gene19064, Tp57577_TGAC_v2_gene19156, Tp57577_TGAC_v2_gene19281, Tp57577_TGAC_v2_gene19517, Tp57577_TGAC_v2_gene19865, Tp57577_TGAC_v2_gene20080, Tp57577_TGAC_v2_gene21126, Tp57577_TGAC_v2_gene21306, Tp57577_TGAC_v2_gene2178, Tp57577_TGAC_v2_gene21858, Tp57577_TGAC_v2_gene22495, Tp57577_TGAC_v2_gene22559, Tp57577_TGAC_v2_gene2274, Tp57577_TGAC_v2_gene22862, Tp57577_TGAC_v2_gene23187, Tp57577_TGAC_v2_gene2350, Tp57577_TGAC_v2_gene2351, Tp57577_TGAC_v2_gene2370, Tp57577_TGAC_v2_gene2386, Tp57577_TGAC_v2_gene24330, Tp57577_TGAC_v2_gene2474, Tp57577_TGAC_v2_gene26223, Tp57577_TGAC_v2_gene26541, Tp57577_TGAC_v2_gene26956, Tp57577_TGAC_v2_gene27847, Tp57577_TGAC_v2_gene27927, Tp57577_TGAC_v2_gene28437, Tp57577_TGAC_v2_gene29255, Tp57577_TGAC_v2_gene29958, Tp57577_TGAC_v2_gene29959, Tp57577_TGAC_v2_gene30697, Tp57577_TGAC_v2_gene31145, Tp57577_TGAC_v2_gene32046, Tp57577_TGAC_v2_gene32717, Tp57577_TGAC_v2_gene32854, Tp57577_TGAC_v2_gene33354, Tp57577_TGAC_v2_gene3341, Tp57577_TGAC_v2_gene33793, Tp57577_TGAC_v2_gene33799, Tp57577_TGAC_v2_gene33846, Tp57577_TGAC_v2_gene35100, Tp57577_TGAC_v2_gene35344, Tp57577_TGAC_v2_gene3601, Tp57577_TGAC_v2_gene36128, Tp57577_TGAC_v2_gene37908, Tp57577_TGAC_v2_gene38220, Tp57577_TGAC_v2_gene38708, Tp57577_TGAC_v2_gene39926, Tp57577_TGAC_v2_gene40529, Tp57577_TGAC_v2_gene5205, Tp57577_TGAC_v2_gene5654, Tp57577_TGAC_v2_gene5929, Tp57577_TGAC_v2_gene6765, Tp57577_TGAC_v2_gene6839, Tp57577_TGAC_v2_gene7089, Tp57577_TGAC_v2_gene7476, Tp57577_TGAC_v2_gene8652, Tp57577_TGAC_v2_gene9309, Tp57577_TGAC_v2_gene9372, Tp57577_TGAC_v2_gene9922, Tp57577_TGAC_v2_gene9924